Metabolism of other amino acids in Monodelphis domestica
Subsystem of 13616 (GEMsforTrophicLevels), a genome-scale metabolic model of Monodelphis domestica. It holds 20 reactions and 31 genes.

1. HMR_7128, EC 2.7.7.4
   ATP + H+ + selenate -> adenylylselenate + PPi  (cytosol)
   Genes: PAPSS2 or PAPSS1

2. HMR_7129, EC 2.7.1.25
   adenylylselenate + ATP -> 3-phosphoadenylylselenate + ADP + H+  (cytosol)
   Genes: PAPSS2 or PAPSS1

3. HMR_7130
   3-phosphoadenylylselenate + NADPH -> H+ + NADP+ + PAP + selenite  (cytosol)

4. HMR_7131, EC 1.8.1.9
   4 H+ + 3 NADPH + selenite <-> 3 H2O + 3 NADP+ + selenide  (cytosol)
   Genes: TXNRD3 or TXNRD2

5. HMR_7132, EC 2.7.9.3
   ATP + H2O + selenide -> AMP + Pi + selenophosphate  (cytosol)
   Genes: ENSMODG00000005318 or SEPHS1 or ENSMODG00000039236

6. HMR_7133, EC 4.4.1.16
   alanine + H+ + pyridoxal-phosphate + selenide <-> pyridoxine-phosphate + selenocysteine  (cytosol)
   Genes: SCLY

7. HMR_7140, EC 2.1.1.9
   H+ + SAH + se-methyl-L-selenocysteine <-> SAM + selenocysteine  (cytosol)

8. HMR_7135, EC 4.2.1.22
   H2O + selenocystathionine -> selenohomocysteine + serine  (cytosol)
   Genes: CBS

9. HMR_7136, EC 3.3.1.1
   H2O + se-adenosyl-L-selenohomocysteine <-> adenosine + selenohomocysteine  (cytosol)
   Genes: ENSMODG00000000015 or AHCYL1 or AHCY or AHCYL2

10. HMR_7138, EC 1.14.13.8
   H+ + NADPH + O2 + selenomethionine -> H2O + NADP+ + selenomethionine-se-oxide  (cytosol)
   Genes: FMO3 or LOC100619430 or ENSMODG00000003717 or LOC100020223 or FMO5 or ENSMODG00000024999 or ENSMODG00000050381
   Evidence: PMID 17173378, 15037206

11. HMR_7139, EC 2.5.1.6
   ATP + H2O + selenomethionine <-> Pi + PPi + se-adenosylselenomethionine  (cytosol)
   Genes: MAT1A or MAT2B or MAT2A

12. HMR_7141, EC 4.4.1.16
   H2O + se-methyl-L-selenocysteine -> H+ + methaneselenol + NH3 + pyruvate  (cytosol)
   Genes: SCLY

13. HMR_7620, EC 6.1.1.10
   ATP + selenomethionine + tRNA(met) -> AMP + PPi + selenomethionyl-tRNA(met)  (cytosol)
   Genes: MARS2

14. HMR_7647, EC 1.4.3.3
   D-alanine + H2O + O2 -> H+ + H2O2 + NH3 + pyruvate  (peroxisome)
   Genes: ENSMODG00000041015

15. HMR_8640, EC 2.1.1.37
   DNA + se-adenosylselenomethionine -> DNA-5-methylcytosine + H+ + se-adenosyl-L-selenohomocysteine  (nucleus)
   Genes: ((LOC100013445 or DNMT1) and DNMT3B) or TRDMT1 or DNMT3A or DNMT3L

16. HMR_8689, EC 1.4.3.3
   D-arginine + H2O + O2 -> 5-guanidino-2-oxopentanoate + H+ + H2O2 + NH3  (peroxisome)
   Genes: ENSMODG00000041015

17. HMR_8690, EC 1.4.3.3
   D-ornithine + H2O + O2 -> 5-amino-2-oxopentanoic acid + H+ + H2O2 + NH3  (peroxisome)
   Genes: ENSMODG00000041015

18. Methionine Synthase (RN0002N), EC 2.1.1.13
   5-methyl-THF + selenohomocysteine -> H+ + THF + selenomethionine  (nucleus)

19. Methionine Synthase (RN0002R), EC 2.1.1.13
   5-methyl-THF + selenohomocysteine -> H+ + selenomethionine + THF  (endoplasmic reticulum)

20. Flavin-Containing Monooxygenase (RN0001R), EC 1.14.13.8
   H+ + NADPH + O2 + selenomethionine -> H2O + NADP+ + selenomethionine-se-oxide  (endoplasmic reticulum)
   Genes: FMO3 or LOC100619430 or ENSMODG00000003717 or LOC100020223 or FMO5 or ENSMODG00000024999 or ENSMODG00000050381